Entner-Doudoroff pathway in Antarctobacter albus

Class: Carbohydrate metabolism. Proteins placed by automatic annotation (unreviewed entries).

Member: phosphogluconate dehydratase (EC 4.2.1.12). Genes: edd (OA50_01281, A0A0B3S501)
  6-phospho-D-gluconate = 2-dehydro-3-deoxy-6-phospho-D-gluconate + H2O [RHEA:17277]
